A KEGG organism pathway
Organism: Cohnella abietis (Prokaryotes > Bacteria > Bacilli > Cohnella)
Derived from the reference map by orthology, which does not show that the pathway is active here.

Reactions
  D-Glucose 1-phosphate => dTDP-glucose. dTTP + D-Glucose 1-phosphate <=> Diphosphate + dTDP-glucose (R02328, EC 2.7.7.24). Catalysed by glucose-1-phosphate thymidylyltransferase: rmlA (KCTCHS21_44220), KCTCHS21_55690.
  dTDP-glucose => dTDP-4-oxo-6-deoxy-D-glucose. dTDP-glucose <=> dTDP-4-oxo-6-deoxy-D-glucose + H2O (R06513, EC 4.2.1.46). Catalysed by dTDP-glucose 4,6-dehydratase: KCTCHS21_55670.

The pathway described above: Acarbose and validamycin biosynthesis - Cohnella abietis
KEGG pathway cohn00525
Class: Metabolism > Biosynthesis of other secondary metabolites
